Pathway: Glycerolipid metabolism - Gloeomargarita lithophora
KEGG pathway glt00561
Organism: Gloeomargarita lithophora (Prokaryotes > Bacteria > Cyanobacteriota > Gloeomargarita)
Genes are placed on KEGG's reference pathway by orthology. The organism may not use every step.
Class: Metabolism > Lipid metabolism

## Reactions
1-Acyl-sn-glycerol 3-phosphate => Phosphatidate. Phosphatidate + CoA <=> 1-Acyl-sn-glycerol 3-phosphate + Acyl-CoA (R02241, EC 2.3.1.51). Catalysed by 1-acyl-sn-glycerol-3-phosphate acyltransferase: plsC (GlitD10_0662).
UDP-glucose => UDP-6-sulfoquinovose. UDP-glucose + Sulfite <=> UDP-6-sulfoquinovose + H2O (R05775, EC 3.13.1.1). Catalysed by UDP-sulfoquinovose synthase: sqdb (GlitD10_0330).
Acyl phosphate + sn-Glycerol 3-phosphate => 1-Acyl-sn-glycerol 3-phosphate. Acyl phosphate + sn-Glycerol 3-phosphate <=> 1-Acyl-sn-glycerol 3-phosphate + Orthophosphate (R12241, EC 2.3.1.275). Catalysed by acyl phosphate:glycerol-3-phosphate acyltransferase: plsY (GlitD10_1375).
1,2-Diacyl-sn-glycerol => Phosphatidate. ATP + 1,2-Diacyl-sn-glycerol <=> ADP + Phosphatidate (R02240, EC 2.7.1.107). Catalysed by diacylglycerol kinase (ATP): dgkA (GlitD10_0574).
1,2-Diacyl-sn-glycerol => 3-D-Glucosyl-1,2-diacylglycerol. UDP-glucose + 1,2-Diacyl-sn-glycerol <=> UDP + 3-D-Glucosyl-1,2-diacylglycerol (R02689, EC 2.4.1.336). Catalysed by 1,2-diacylglycerol 3-beta-glucosyltransferase: ugtP (GlitD10_0944).
3-D-Glucosyl-1,2-diacylglycerol <=> 1,2-Diacyl-3-beta-D-galactosyl-sn-glycerol (R11080, EC 5.1.3.34). Catalysed by monoglucosyldiacylglycerol epimerase: GlitD10_2966.
Acyl-[acyl-carrier protein] => Acyl phosphate. Acyl-[acyl-carrier protein] + Orthophosphate <=> Acyl phosphate + Acyl-carrier protein (R12240, EC 2.3.1.274). Catalysed by phosphate acyltransferase: plsX (GlitD10_0893).
